One subsystem of Gut microbiome atlas model msp_0591, a genome-scale metabolic model of unclassified Lachnoclostridium (metagenomic species pangenome msp_0591): 6 reactions.
The model file names no subsystems; reactions are grouped by the subsystem or pathway that their identifiers have in BiGG, VMH, KEGG or MetaCyc, so a group may be only a fragment of its pathway.

- H2O + Selenomethionine <-> NH3 + 2-Oxobutyrate + Methaneselenol in the cytosol. Selenomethionine methanethiol-lyase (deaminating) (EC 4.4.1.11), no gene assigned.
- Selenocysteine + O-Succinylhomoserine <-> Succinate + H+ + Selenocystathionine in the cytosol. O-Succinyl-L-homoserine succinate-lyase (adding cysteine) (EC 2.5.1.48), no gene assigned.
- H2O + Selenocystathionine -> NH3 + Pyruvate + Selenohomocysteine in the cytosol. Selenocystathionine L-homocysteine-lyase (deaminating) (EC 4.4.1.8), no gene assigned.
- Selenocysteine + O-Phosphorylhomoserine <-> Phosphate + H+ + Selenocystathionine in the cytosol. O-Phosphorylhomoserine succinate-lyase (adding cysteine) (EC 2.5.1.48), no gene assigned.
- 3 NADPH + 3 H+ + Selenite -> 3 H2O + 3 NADP + Selenide in the cytosol. Hydrogen selenide:NADP+ oxidoreductase (EC 1.8.1.-), no gene assigned.
- H2O + ATP + Selenide <-> Phosphate + AMP + 2 H+ + Selenophosphate in the cytosol. ATP:selenide, water phosphotransferase (EC 2.7.9.3), no gene assigned.

Subsystem: Selenocompound metabolism